AMP biosynthesis via salvage pathway in Candidatus Electrothrix marina

Class: Purine metabolism. Proteins placed by automatic annotation (unreviewed entries).

Sub-pathway: AMP from ADP
Step 1 of 1: adenylate kinase (EC 2.7.4.3). Genes: adk (VU01_12962, A0A444JC47)
  AMP + ATP = 2 ADP [RHEA:12973]
